Myo-inositol degradation into D-glucuronate in Musa balbisiana

Class: Polyol metabolism. Proteins placed by automatic annotation (unreviewed entries).

Sub-pathway: D-glucuronate from myo-inositol
Step 1 of 1: inositol oxygenase (EC 1.13.99.1). Genes: C4D60_Mb06t02550 (A0A4S8IK45), C4D60_Mb07t19600 (A0A4S8JGI4), C4D60_Mb04t07910 (A0A4S8KAE5), C4D60_Mb04t14910 (A0A4S8KC52)
  myo-inositol + O2 = D-glucuronate + H2O + H(+) [RHEA:23696]

Not placed at a step:
Other members. Genes: C4D60_Mb10t03780 (A0A4S8IUF3)
